AMP biosynthesis via salvage pathway in Weissella cibaria

Class: Purine metabolism. Proteins placed by automatic annotation (unreviewed entries).

Sub-pathway: AMP from ADP
Step 1 of 1: adenylate kinase (EC 2.7.4.3). Genes: adk (QX99_02210, A0A0D1LZ93)
  AMP + ATP = 2 ADP [RHEA:12973]

Sub-pathway: AMP from adenine
Step 1 of 1: adenine phosphoribosyltransferase (EC 2.4.2.7). Genes: apt (QX99_01572, A0A0D1LU71)
  AMP + diphosphate = 5-phospho-alpha-D-ribose 1-diphosphate + adenine [RHEA:16609]
